Arginine biosynthesis - Methanofollis formosanus
KEGG pathway mfk00220
Organism: Methanofollis formosanus (Prokaryotes > Archaea > Methanobacteriota > Methanofollis)
Derived from the reference map by orthology, which does not show that the pathway is active here.
Only part of this genome's gene assignments is listed here.
Class: Metabolism > Amino acid metabolism

Ornithine biosynthesis, glutamate => ornithine (module M00028, complete in this genome):
1) L-Glutamate => N-Acetyl-L-glutamate. Acetyl-CoA + L-Glutamate <=> CoA + N-Acetyl-L-glutamate (R00259, EC 2.3.1.1). Catalysed by glutamate N-acetyltransferase / amino-acid N-acetyltransferase: argJ (E2N92_07510).
2) N-Acetyl-L-glutamate => N-Acetyl-L-glutamate 5-phosphate. ATP + N-Acetyl-L-glutamate <=> ADP + N-Acetyl-L-glutamate 5-phosphate (R02649, EC 2.7.2.8). Catalysed by acetylglutamate kinase: argB (E2N92_07505).
3) N-Acetyl-L-glutamate 5-phosphate => N-Acetyl-L-glutamate 5-semialdehyde. N-Acetyl-L-glutamate 5-semialdehyde + Orthophosphate + NADP+ <=> N-Acetyl-L-glutamate 5-phosphate + NADPH + H+ (R03443, EC 1.2.1.38). Catalysed by N-acetyl-gamma-glutamyl-phosphate reductase: E2N92_07520.
4) N-Acetyl-L-glutamate 5-semialdehyde => N-Acetylornithine. N-Acetylornithine + 2-Oxoglutarate <=> N-Acetyl-L-glutamate 5-semialdehyde + L-Glutamate (R02283, EC 2.6.1.11). Catalysed by acetylornithine/N-succinyldiaminopimelate aminotransferase: E2N92_03390.
5) N-Acetylornithine <=> L-Ornithine. N-Acetylornithine + L-Glutamate <=> L-Ornithine + N-Acetyl-L-glutamate (R02282, EC 2.3.1.35). Catalysed by glutamate N-acetyltransferase / amino-acid N-acetyltransferase: argJ.

Arginine biosynthesis, ornithine => arginine (module M00844, complete in this genome):
1) Carbamoyl phosphate + L-Ornithine => L-Citrulline. Carbamoyl phosphate + L-Ornithine <=> Orthophosphate + L-Citrulline (R01398, EC 2.1.3.3). Catalysed by ornithine carbamoyltransferase: argF (E2N92_13005).
2) L-Citrulline + L-Aspartate => N-(L-Arginino)succinate. ATP + L-Citrulline + L-Aspartate <=> AMP + Diphosphate + N-(L-Arginino)succinate (R01954, EC 6.3.4.5). Catalysed by argininosuccinate synthase: E2N92_12905.
3) N-(L-Arginino)succinate => L-Arginine + Fumarate. N-(L-Arginino)succinate <=> Fumarate + L-Arginine (R01086, EC 4.3.2.1). Catalysed by argininosuccinate lyase: argH (E2N92_12070).

Ornithine-ammonia cycle (module M00978, partly present):
1) Ammonia => L-Glutamine. ATP + L-Glutamate + Ammonia <=> ADP + Orthophosphate + L-Glutamine (R00253, EC 6.3.1.2). Catalysed by glutamine synthetase: glnA (E2N92_05135), E2N92_07385.
2) L-Glutamine => Carbamoyl phosphate. 2 ATP + L-Glutamine + HCO3- + H2O <=> 2 ADP + Orthophosphate + L-Glutamate + Carbamoyl phosphate (R00575, EC 6.3.5.5). Catalysed by carbamoyl-phosphate synthase large subunit: carB (E2N92_02295), E2N92_10485; carbamoyl-phosphate synthase small subunit: carA (E2N92_02290).
3) Carbamoyl phosphate => L-Citrulline. Reaction R01398 (argF), as in step 1 of module M00844.
4) L-Citrulline => N-(L-Arginino)succinate. Reaction R01954 (E2N92_12905), as in step 2 of module M00844.
5) N-(L-Arginino)succinate => L-Arginine. Reaction R01086 (argH), as in step 3 of module M00844.
6) L-Arginine => CO2 + Ammonia. Reaction R13308.

Further reactions:
* L-Glutamate <=> Ammonia. L-Glutamate + NAD+ + H2O <=> 2-Oxoglutarate + Ammonia + NADH + H+ (R00243, EC 1.4.1.3). Catalysed by glutamate dehydrogenase (NAD(P)+): E2N92_05185, E2N92_13145.
* Ammonia <=> Carbamoyl phosphate. ATP + Ammonia + HCO3- <=> ADP + Carbamoyl phosphate + H2O (R00150, EC 2.7.2.2). Catalysed by carbamate kinase: arcC (E2N92_11470).
* L-Glutamate <=> Ammonia. L-Glutamate + NADP+ + H2O <=> 2-Oxoglutarate + Ammonia + NADPH + H+ (R00248, EC 1.4.1.3). Catalysed by glutamate dehydrogenase (NAD(P)+): E2N92_05185, E2N92_13145.
* L-Arginine <=> L-Citrulline. L-Arginine + H2O <=> L-Citrulline + Ammonia (R00552, EC 3.5.3.6). Catalysed by arginine deiminase: E2N92_11475.
* L-Glutamine => Ammonia. L-Glutamine + H2O <=> L-Glutamate + Ammonia (R00256, EC 3.5.1.2, 6.3.5.5). Catalysed by carbamoyl-phosphate synthase large subunit: carB, E2N92_10485; carbamoyl-phosphate synthase small subunit: carA; phosphoribosylformylglycinamidine synthase subunit PurQ / glutaminase: purQ (E2N92_09625).
* 2-Oxoglutarate => L-Glutamate. L-Aspartate + 2-Oxoglutarate <=> Oxaloacetate + L-Glutamate (R00355, EC 2.6.1.1). Catalysed by aspartate aminotransferase: E2N92_01355, E2N92_02190, E2N92_07800.

Modules complete in this genome:
* Ornithine biosynthesis, glutamate => ornithine (M00028)
* Arginine biosynthesis, ornithine => arginine (M00844)
